Organism: Neisseria canis. Proteins placed by automatic annotation (unreviewed entries).

Sub-pathway: 7,8-dihydroneopterin triphosphate from GTP
Step 1 of 1: GTP cyclohydrolase I (EC 3.5.4.16). Genes: folE2 (NCTC10296_01031, A0A1X3CXN1)
  GTP + H2O = 7,8-dihydroneopterin 3'-triphosphate + formate + H(+) [RHEA:17473]

Pathway: 7,8-dihydroneopterin triphosphate biosynthesis (cofactor biosynthesis) in Neisseria canis.
